Organism: Magnolia biondii
Source: MapMan bin assignment (PLAZA 5.0)

Genes assigned to this bin (4):
MBI01_g16632_MAGBIO MBI04_g18158_MAGBIO MBI04_g40091_MAGBIO MBI04_g43353_MAGBIO

MapMan bin: Protein translocation > nucleus > nucleocytoplasmic transport > nuclear pore complex (NPC) > nuclear basket > nucleoporin (NUP50)
Identifier: 23.5.1.1.5.1
Parent bin: Protein translocation > nucleus > nucleocytoplasmic transport > nuclear pore complex (NPC) > nuclear basket
